DTTP biosynthesis in Wenyingzhuangia marina

Class: Pyrimidine metabolism. Proteins placed by automatic annotation (unreviewed entries).

Member: thymidylate synthase (EC 2.1.1.45). Genes: thyA (SAMN05444281_2354, A0A1M5WE91)
  dUMP + (6R)-5,10-methylene-5,6,7,8-tetrahydrofolate = 7,8-dihydrofolate + dTMP [RHEA:12104]
